Chloroalkane and chloroalkene degradation - Corynebacterium ulcerans 809
KEGG pathway cuc00625
Organism: Corynebacterium ulcerans 809 (Prokaryotes > Bacteria > Actinomycetota > Corynebacterium)
Genes are placed on KEGG's reference pathway by orthology. The organism may not use every step.
Class: Metabolism > Xenobiotics biodegradation and metabolism

## Reactions
* trans-3-Chloro-2-propene-1-ol => trans-3-Chloroallyl aldehyde. trans-3-Chloro-2-propene-1-ol + NAD+ <=> trans-3-Chloroallyl aldehyde + NADH + H+ (R05233, EC 1.1.1.1). Catalysed by alcohol dehydrogenase, propanol-preferring: adhA (CULC809_01971).
* cis-3-Chloro-2-propene-1-ol => cis-3-Chloroallyl aldehyde. cis-3-Chloro-2-propene-1-ol + NAD+ <=> cis-3-Chloroallyl aldehyde + NADH + H+ (R05234, EC 1.1.1.1). Catalysed by alcohol dehydrogenase, propanol-preferring: adhA.
